A KEGG organism pathway
Organism: Microbacterium testaceum (Prokaryotes > Bacteria > Actinomycetota > Microbacterium)
Projected from a reference pathway through KEGG orthologs, so not all of it need apply to this organism.

Reaction sequence 1:
Step 1: D-Glucose 1-phosphate => dTDP-glucose. dTTP + D-Glucose 1-phosphate <=> Diphosphate + dTDP-glucose (R02328, EC 2.7.7.24). Catalysed by glucose-1-phosphate thymidylyltransferase: MTES_0565.
Step 2: dTDP-glucose => dTDP-4-oxo-6-deoxy-D-glucose. dTDP-glucose <=> dTDP-4-oxo-6-deoxy-D-glucose + H2O (R06513, EC 4.2.1.46). Catalysed by dTDP-glucose 4,6-dehydratase: rfbB (MTES_0566).
Step 3: dTDP-4-oxo-6-deoxy-D-glucose <=> dTDP-4-dehydro-beta-L-rhamnose (R06514, EC 5.1.3.13). Catalysed by dTDP-4-dehydrorhamnose 3,5-epimerase/reductase: MTES_0567.
Step 4: dTDP-4-dehydro-beta-L-rhamnose => dTDP-L-rhamnose. dTDP-L-rhamnose + NADP+ <=> dTDP-4-dehydro-beta-L-rhamnose + NADPH + H+ (R02777, EC 1.1.1.133). Catalysed by dTDP-4-dehydrorhamnose 3,5-epimerase/reductase: MTES_0567.

Further reactions:
D-Glucose 1-phosphate <=> D-Glucose 6-phosphate (R08639, EC 5.4.2.2). Catalysed by phosphoglucomutase: pgm (MTES_2101).
1D-myo-Inositol 3-phosphate => myo-Inositol. 1D-myo-Inositol 3-phosphate + H2O <=> myo-Inositol + Orthophosphate (R01187, EC 3.1.3.25). Catalysed by myo-inositol-1(or 4)-monophosphatase: MTES_2390, MTES_2887.
D-Glucose => D-Glucose 6-phosphate. ATP + D-Glucose <=> ADP + D-Glucose 6-phosphate (R00299, EC 2.7.1.2). Catalysed by glucokinase: MTES_2602; glucokinase: MTES_0119, MTES_1436.

Name of this pathway: Streptomycin biosynthesis - Microbacterium testaceum
KEGG pathway mts00521
Class: Metabolism > Biosynthesis of other secondary metabolites

Modules complete in this genome:
dTDP-L-Rha biosynthesis, Glc-1P => dTDP-L-Rha (M00793)
